Pathway: Tropane, piperidine and pyridine alkaloid biosynthesis - Ammodytes marinus (lesser sand-eel)
KEGG pathway ammm00960
Organism: Ammodytes marinus (lesser sand-eel)
The steps and any description are KEGG's general ones. This genome's genes are matched to them by orthology.
Only part of this genome's gene assignments is listed here.
Class: Metabolism > Biosynthesis of other secondary metabolites

Reactions:
* Cadaverine => 5-Aminopentanal. Cadaverine + H2O + Oxygen <=> 5-Aminopentanal + Ammonia + Hydrogen peroxide (R06740, EC 1.4.3.21). Catalysed by primary-amine oxidase: aoc2 (307262704).
* L-Phenylalanine <=> Phenylpyruvate. L-Phenylalanine + 2-Oxoglutarate <=> Phenylpyruvate + L-Glutamate (R00694, EC 2.6.1.1, 2.6.1.5). Catalysed by tyrosine aminotransferase: tat (307250139); aspartate aminotransferase, mitochondrial: LOC307249192 (307249192).
* N-Methylputrescine => 1-Methylpyrrolinium. N-Methylputrescine + Oxygen + H+ <=> 1-Methylpyrrolinium + Hydrogen peroxide + Ammonia (R04027, EC 1.4.3.21). Catalysed by primary-amine oxidase: aoc2.
